Pentose and glucuronate interconversions in Natrinema sp. (strain J7-2)
Subsystem of Path2Models BMID000000142791, a genome-scale metabolic model of Natrinema sp. (strain J7-2). It holds 1 reaction and 1 gene.
The model assigns no subsystems; reactions are grouped by the KEGG pathway of their KEGG reaction, so a group may be only a fragment of its pathway. Arrows are two-way because the pipeline did not curate directions.

- H2O + UDP-D-glucose(2-) + 2 NAD(+) ⇌ 3 H(+) + 2 NADH(2-) + UDP-alpha-D-glucuronate(3-) in the intracellular. UDP-glucose:NAD+ 6-oxidoreductase (EC 1.1.1.22), encoded by NJ7G_1732. KEGG R00286.